# Redox homeostasis > tocopherol biosynthesis > phytol kinase (VTE5)

Organism: Quercus lobata
Source: MapMan bin assignment (PLAZA 5.0)

Genes assigned to this bin (2):
- FOLK (Phosphatidate cytidylyltransferase family protein)
- QL04p040294

Identifier: 10.6.7
Parent bin: Redox homeostasis > tocopherol biosynthesis
